1611836.4 (emmamglass/ProbioticsAndWomensHealth): Primary bile acid biosynthesis
Organism: Staphylococcus pragensis
4 reactions and 1 gene.
The model file names no subsystems; reactions are grouped by the subsystem or pathway that their identifiers have in BiGG, VMH, KEGG or MetaCyc, so a group may be only a fragment of its pathway.
The model names genes by KEGG entries, such as cbb:CLD_2374. These are probably homologs, not this organism's own genes.

reaction | equation | compartment | EC | gene rule | PMID
rxn02795_c: Glycochenodeoxycholate amidohydrolase | Glycochenodeoxycholate + H2O <=> Chenodiol + Glycine | cytosol | 3.5.1.24 | cbb:CLD_2374 | -
rxn04068_c: Glycocholate amidohydrolase | Glycocholate + H2O <=> Cholate + Glycine | cytosol | 3.5.1.24 | cbb:CLD_2374 | -
rxn02015_c: Taurocholate amidohydrolase | Taurocholate + H2O <=> Taurine + Cholate | cytosol | 3.5.1.24 | cbb:CLD_2374 | -
rxn02796_c: chenodeoxycholoyltaurine amidohydrolase | Taurochenodeoxycholate + H2O <=> Taurine + Chenodiol | cytosol | 3.5.1.24, 3.5.1.74 | cbb:CLD_2374 | -